Coenzyme metabolism > phylloquinone biosynthesis > 1,4-dihydroxy-2-naphthoyl-CoA thioesterase (MenH/DHNAT)
Zoysia japonica ssp. nagirizaki, MapMan bin assignment (PLAZA 5.0)

Identifier: 7.14.6
Parent bin: Coenzyme metabolism > phylloquinone biosynthesis

Genes assigned to this bin (3):
- Zjn_sc00013.1.g00710.1.am.mk
- Zjn_sc00088.1.g00260.1.am.mk
- Zjn_sc00105.1.g00120.1.sm.mk
